# Two-component system - Herbaspirillum sp. meg3
KEGG pathway hee02020
Organism: Herbaspirillum sp. meg3 (Prokaryotes > Bacteria > Betaproteobacteria > Herbaspirillum)
Derived from the reference map by orthology, which does not show that the pathway is active here.
Class: Environmental Information Processing > Signal transduction

Two-component signal transduction systems enable bacteria to sense, respond, and adapt to changes in their environment or in their intracellular state. Each two-component system consists of a sensor protein-histidine kinase (HK) and a response regulator (RR). In the prototypical two-component pathway, the sensor HK phosphorylates its own conserved His residue in response to a signal(s) in the environment. Subsequently, the phosphoryl group of HK is transferred onto a specific Asp residue on the RR. The activated RR can then effect changes in cellular physiology, often by regulating gene expression. Two-component pathways thus often enable cells to sense and respond to stimuli by inducing changes in transcription.

Interactions and regulation (reference wiring, genes placed by orthology)
* Key: -> activation, -| inhibition, => induced expression, =| repressed expression, --- binding, -+- dissociation, ..> indirect effect, -/- lost interaction, ... state change.
* Orthophosphate is linked to phoR (relation type not given)
* phoR -> hmeg3_06200 [phoB]/hmeg3_06560 [phoB] (phosphorylation)
* Potassium cation is linked to hmeg3_09815 [envZ] (relation type not given)
* hmeg3_09815 [envZ] -> hmeg3_09820 [ompR] (phosphorylation)
* D-Glucose is linked to hmeg3_15750 [rcsC] (relation type not given)
* Copper is linked to hmeg3_02110 [cusS] group (hmeg3_02110 [cusS], hmeg3_02205 [cusS], hmeg3_05650 [cusS], hmeg3_15000 [cusS]) (relation type not given)
* hmeg3_02110 [cusS] group -> hmeg3_02115 [cusR] group (hmeg3_02115 [cusR], hmeg3_02200 [cusR], hmeg3_05655 [cusR], hmeg3_14995 [cusR]) (phosphorylation)
* hmeg3_02115 [cusR] group => hmeg3_02155 [cusC]/hmeg3_14785 [cusC]; hmeg3_02140 [cusF]/hmeg3_14770 [cusF]; hmeg3_02150 [cusB]/hmeg3_14780 [cusB]; hmeg3_02145 [cusA]/hmeg3_14775 [cusA]
* hmeg3_06475 [baeS] -> hmeg3_06470 [baeR] (phosphorylation)
* hmeg3_06470 [baeR] =| hmeg3_05665 [mdtA]/hmeg3_15970 [mdtA]; hmeg3_05660 [mdtB]/hmeg3_15965 [mdtB]; hmeg3_15960 [mdtC]
* Potassium cation -> hmeg3_06060 [kdpD]
* hmeg3_06060 [kdpD] -> hmeg3_06065 [kdpE] (phosphorylation)
* hmeg3_06065 [kdpE] => hmeg3_06045 [kdpA]; kdpB; hmeg3_06055 [kdpC]
* hmeg3_02695 [tctE]/hmeg3_07070 [tctE]/hmeg3_10930 [tctE] -> hmeg3_02700 [tctD]/hmeg3_07075 [tctD]/hmeg3_10935 [tctD] (phosphorylation)
* hmeg3_02700 [tctD]/hmeg3_07075 [tctD]/hmeg3_10935 [tctD] => hmeg3_17490 [tctA]; hmeg3_17495 [tctB]; hmeg3_02705 [tctC]/hmeg3_17500 [tctC]
* hmeg3_09925 [glnD] -> hmeg3_16870 [glnB]
* hmeg3_16870 [glnB] -> hmeg3_15460 [glnL]
* hmeg3_15460 [glnL] -> ntrC (phosphorylation)
* ntrC => glnA
* Zinc cation/Lead is linked to hmeg3_01730 [zraS] (relation type not given)
* Nitrogen is linked to hmeg3_15460 [glnL] and hmeg3_23070 [ntrY] (relation type not given)
* hmeg3_23070 [ntrY] -> hmeg3_23075 [ntrX] (phosphorylation)
* hmeg3_02300 [atoC] => hmeg3_00605 [ACAT] group (hmeg3_00605 [ACAT], hmeg3_01120 [ACAT], hmeg3_04875 [ACAT], hmeg3_16415 [ACAT], hmeg3_22370 [ACAT])
* Succinate/(S)-Malate/L-Aspartate is linked to hmeg3_07410 [dctB] (relation type not given)
* hmeg3_07410 [dctB] -> hmeg3_07415 [dctD] (phosphorylation)
* hmeg3_07415 [dctD] => hmeg3_10300 [dctA] group (hmeg3_10300 [dctA], hmeg3_11175 [dctA], hmeg3_16350 [dctA], hmeg3_20690 [dctA])
* hmeg3_04025 [rpoN] => hmeg3_20135 [pilA]
* hmeg3_00225 [glrK] -> the complex of hmeg3_00235 [glrR] + hmeg3_04025 [rpoN] (phosphorylation)
* the complex of hmeg3_04770 [pilJ] + hmeg3_04775 [chpA] + hmeg3_04765 [pilI] -> hmeg3_04755 [pilG]; hmeg3_04760 [pilH] (phosphorylation)
* the complex of hmeg3_08705 [cheA] group (hmeg3_08705 [cheA], hmeg3_11380 [cheA], hmeg3_15275 [cheA], hmeg3_20340 [cheA]) + hmeg3_11505 [aer] group (hmeg3_11505 [aer], hmeg3_21470 [aer], hmeg3_03935 [tsr], hmeg3_13130 [tsr], hmeg3_15585 [tsr], hmeg3_16345 [tsr], hmeg3_00185 [mcp], hmeg3_00400 [mcp], hmeg3_00405 [mcp], hmeg3_00780 [mcp], hmeg3_00975 [mcp], hmeg3_01385 [mcp], hmeg3_01605 [mcp], hmeg3_01705 [mcp], hmeg3_01875 [mcp], hmeg3_03715 [mcp], hmeg3_04065 [mcp], hmeg3_05220 [mcp], hmeg3_05275 [mcp], hmeg3_05385 [mcp], hmeg3_05405 [mcp], hmeg3_05870 [mcp], hmeg3_06070 [mcp], hmeg3_06150 [mcp], hmeg3_06155 [mcp], hmeg3_06160 [mcp], hmeg3_06325 [mcp], hmeg3_07300 [mcp], hmeg3_07400 [mcp], hmeg3_08045 [mcp], hmeg3_08110 [mcp], hmeg3_08590 [mcp], hmeg3_09325 [mcp], hmeg3_09545 [mcp], hmeg3_09870 [mcp], hmeg3_11190 [mcp], hmeg3_11420 [mcp], hmeg3_11515 [mcp], hmeg3_11900 [mcp], hmeg3_12250 [mcp], hmeg3_13490 [mcp], hmeg3_13510 [mcp], hmeg3_15250 [mcp], hmeg3_17010 [mcp], hmeg3_17315 [mcp], hmeg3_19750 [mcp], hmeg3_19760 [mcp], hmeg3_19770 [mcp], hmeg3_19885 [mcp], hmeg3_20225 [mcp], hmeg3_20330 [mcp], hmeg3_20335 [mcp], hmeg3_20355 [mcp], hmeg3_20755 [mcp], hmeg3_20865 [mcp], hmeg3_21440 [mcp], hmeg3_22190 [mcp], hmeg3_23965 [mcp], hmeg3_24095 [mcp], hmeg3_24395 [mcp]) + hmeg3_08710 [cheW]/hmeg3_20325 [cheW] -> hmeg3_08130 [cheY] group (hmeg3_08130 [cheY], hmeg3_08700 [cheY], hmeg3_11395 [cheY], hmeg3_16550 [cheY], hmeg3_16600 [cheY], hmeg3_20350 [cheY]); hmeg3_08125 [cheB]/hmeg3_20310 [cheB]/hmeg3_23480 [cheB]; hmeg3_05865 [cheV]/hmeg3_11510 [cheV]/hmeg3_16620 [cheV] (phosphorylation)
* hmeg3_08125 [cheB]/hmeg3_20310 [cheB]/hmeg3_23480 [cheB] -| hmeg3_11505 [aer] group (demethylation)
* hmeg3_08115 [cheR]/hmeg3_20320 [cheR]/hmeg3_23485 [cheR] -> hmeg3_11505 [aer] group (methylation)
* the complex of hmeg3_14905 [wspA] + hmeg3_14900 [wspB]/hmeg3_14890 [wspD] + hmeg3_14885 [wspE] -> hmeg3_14875 [wspR]; hmeg3_14880 [wspF] (phosphorylation)
* hmeg3_14880 [wspF] -| hmeg3_14905 [wspA] (demethylation)
* hmeg3_14875 [wspR] is linked to 3',5'-Cyclic diGMP (relation type not given)
* hmeg3_14895 [wspC] -> hmeg3_14905 [wspA] (methylation)
* Succinate/Fumarate is linked to hmeg3_19715 [dctS] (relation type not given)
* hmeg3_19715 [dctS] -> hmeg3_19720 [dctR] (phosphorylation)
* hmeg3_19720 [dctR] => hmeg3_04880 [dctP] group (hmeg3_04880 [dctP], hmeg3_04995 [dctP], hmeg3_05680 [dctP], hmeg3_12705 [dctP], hmeg3_12890 [dctP], hmeg3_16155 [dctP], hmeg3_19710 [dctP], hmeg3_21565 [dctP], hmeg3_22075 [dctP]); hmeg3_12700 [dctQ] group (hmeg3_12700 [dctQ], hmeg3_19705 [dctQ], hmeg3_04885 [dctQM], hmeg3_05685 [dctQM], hmeg3_21560 [dctQM], hmeg3_22070 [dctQM]); hmeg3_12695 [dctM] group (hmeg3_12695 [dctM], hmeg3_19700 [dctM], hmeg3_04885 [dctQM], hmeg3_05685 [dctQM], hmeg3_21560 [dctQM], hmeg3_22070 [dctQM])
* hmeg3_11550 [rpfG] ..> hmeg3_04025 [rpoN]
* hmeg3_10345 [regB]/hmeg3_11270 [regB] -> hmeg3_10350 [regA]/hmeg3_11275 [regA] (phosphorylation)
* hmeg3_10350 [regA]/hmeg3_11275 [regA] => hmeg3_02270 [CYC] group (hmeg3_02270 [CYC], hmeg3_03920 [CYC], hmeg3_05015 [CYC], hmeg3_17815 [CYC], hmeg3_19620 [CYC]); petA; hmeg3_03570 [CYTB]; hmeg3_03575 [CYC1]; ccoN; ccoO; hmeg3_11600 [ccoQ]; ccoP; hmeg3_15025 [cydA]; cydB; hmeg3_15035 [cydX]
* flgM -| fliA

Genes
* phoR (hmeg3_06205): phosphate regulon sensor histidine kinase PhoR [K07636; EC 2.7.13.3]
* hmeg3_06200: DNA-binding response regulator [K07657]
* hmeg3_06560: DNA-binding response regulator [K07657]
* hmeg3_20560: alkaline phosphatase [K01113; EC 3.1.3.1]
* pstS (hmeg3_02325): phosphate ABC transporter substrate-binding protein PstS [K02040]
* pstS (hmeg3_06175): phosphate ABC transporter substrate-binding protein PstS [K02040]
* pstS (hmeg3_11935): phosphate ABC transporter substrate-binding protein PstS [K02040]
* hmeg3_09815: two-component sensor histidine kinase [K07638; EC 2.7.13.3]
* hmeg3_09820: DNA-binding response regulator [K07659]
* hmeg3_02030: peptidase [K04771; EC 3.4.21.107]
* hmeg3_16700: serine peptidase [K04771; EC 3.4.21.107]
* hmeg3_06475: two-component sensor histidine kinase [K07642; EC 2.7.13.3]
* hmeg3_06470: two-component system response regulator BaeR [K07664]
* hmeg3_05665: efflux transporter periplasmic adaptor subunit [K07799]
* hmeg3_15970: multidrug transporter subunit MdtA [K07799]
* hmeg3_05660: acriflavine resistance protein B [K07788]
* hmeg3_15965: multidrug transporter subunit MdtB [K07788]
* hmeg3_15960: multidrug transporter subunit MdtC [K07789]
* hmeg3_02110: two-component sensor histidine kinase [K07644; EC 2.7.13.3]
* hmeg3_02205: two-component sensor histidine kinase [K07644; EC 2.7.13.3]
* hmeg3_05650: two-component sensor histidine kinase [K07644; EC 2.7.13.3]
* hmeg3_15000: two-component sensor histidine kinase [K07644; EC 2.7.13.3]
* hmeg3_02115: DNA-binding response regulator [K07665]
* hmeg3_02200: DNA-binding response regulator [K07665]
* hmeg3_05655: DNA-binding response regulator [K07665]
* hmeg3_14995: DNA-binding response regulator [K07665]
* hmeg3_02155: hypothetical protein [K07796]
* hmeg3_14785: hypothetical protein [K07796]
* hmeg3_02140: cation transporter [K07810]
* hmeg3_14770: cation transporter [K07810]
* hmeg3_02150: efflux transporter periplasmic adaptor subunit [K07798]
* hmeg3_14780: efflux transporter periplasmic adaptor subunit [K07798]
* hmeg3_02145: CusA/CzcA family heavy metal efflux RND transporter [K07787]
* hmeg3_14775: CusA/CzcA family heavy metal efflux RND transporter [K07787]
* hmeg3_08670: flagellar transcriptional activator FlhD [K02403]
* hmeg3_08675: transcriptional regulator FlhC [K02402]
* hmeg3_08365: flagellin [K02406]
* fliA (hmeg3_08160): RNA polymerase sigma factor FliA [K02405]
* motC (hmeg3_08165): flagellar motor protein [K02556]
* motA (hmeg3_08685): flagellar motor stator protein MotA [K02556]
* hmeg3_06060: two-component system sensor histidine kinase KdbD [K07646; EC 2.7.13.3]
* hmeg3_06065: DNA-binding response regulator [K07667]
* hmeg3_06045: potassium-transporting ATPase subunit KdpA [K01546]
* kdpB (hmeg3_06050): K(+)-transporting ATPase subunit B [K01547; EC 7.2.2.6]
* hmeg3_06055: potassium-transporting ATPase subunit C [K01548]
* hmeg3_02695: sensor histidine kinase [K07649; EC 2.7.13.3]
* hmeg3_07070: histidine kinase [K07649; EC 2.7.13.3]
* hmeg3_10930: sensor histidine kinase [K07649; EC 2.7.13.3]
* hmeg3_02700: DNA-binding response regulator [K07774]
* hmeg3_07075: DNA-binding response regulator [K07774]
* hmeg3_10935: DNA-binding response regulator [K07774]
* hmeg3_17490: C4-dicarboxylate ABC transporter permease [K07793]
* hmeg3_17495: hypothetical protein [K07794]
* hmeg3_02705: tricarboxylate transporter [K07795]
* hmeg3_17500: tripartite tricarboxylate transporter substrate-binding protein [K07795]
* hmeg3_03325: heme A synthase [K02259; EC 1.17.99.9]
* hmeg3_24265: chromosomal replication initiation protein DnaA [K02313]
* hmeg3_08735: CoA ester lyase [K01644; EC 4.1.3.34]
* hmeg3_12900: CoA ester lyase [K01644; EC 4.1.3.34]
* hmeg3_13610: malate permease [K11616]
* oxlT (hmeg3_13660): oxalate/formate MFS antiporter [K08177]
* hmeg3_15750: hypothetical protein [K07677; EC 2.7.13.3]
* hmeg3_15705: DNA-binding response regulator [K07687]
* hmeg3_15910: DNA-binding response regulator [K07687]
* hmeg3_09295: DNA-binding response regulator [K07689]
* hmeg3_12200: fatty acid desaturase [K10255; EC 1.14.19.23, 1.14.19.45]
* hmeg3_10480: spore coat protein [K27078]
* hmeg3_10485: spore coat protein [K27078]
* hmeg3_10490: spore coat protein [K27078]
* hmeg3_10495: spore coat protein [K27078]
* hmeg3_10510: spore coat protein [K27078]
* hmeg3_23895: spore coat protein [K27078]
* hmeg3_10505: pilus assembly protein PilP [K07346]
* hmeg3_10500: pilus assembly protein PapC [K07347]
* hmeg3_09925: [protein-PII] uridylyltransferase [K00990; EC 2.7.7.59]
* hmeg3_16870: transcriptional regulator [K04751]
* hmeg3_15460: PAS domain-containing sensor histidine kinase [K07708; EC 2.7.13.3]
* ntrC (hmeg3_15455): nitrogen regulation protein NR(I) [K07712]
* glnA (hmeg3_15470): type I glutamate--ammonia ligase [K01915; EC 6.3.1.2]
* hmeg3_23070: PAS domain-containing sensor histidine kinase [K13598; EC 2.7.13.3]
* hmeg3_23075: two-component system response regulator [K13599]
* hmeg3_01730: two-component sensor histidine kinase [K07709; EC 2.7.13.3]
* hmeg3_02300: hypothetical protein [K07714]
* hmeg3_00605: acetyl-CoA acetyltransferase [K00626; EC 2.3.1.9]
* hmeg3_01120: acetyl-CoA acetyltransferase [K00626; EC 2.3.1.9]
* hmeg3_04875: acetyl-CoA acetyltransferase [K00626; EC 2.3.1.9]
* hmeg3_16415: acetyl-CoA acetyltransferase [K00626; EC 2.3.1.9]
* hmeg3_22370: acetyl-CoA acetyltransferase [K00626; EC 2.3.1.9]
* hmeg3_07410: C4-dicarboxylate ABC transporter [K10125; EC 2.7.13.3]
* hmeg3_07415: Fis family transcriptional regulator [K10126]
* hmeg3_10300: C4-dicarboxylate transporter DctA [K11103]
* hmeg3_11175: C4-dicarboxylate transporter DctA [K11103]
* hmeg3_16350: dicarboxylate/amino acid:cation symporter [K11103]
* hmeg3_20690: C4-dicarboxylate ABC transporter [K11103]
* hmeg3_04025: RNA polymerase factor sigma-54 [K03092]
* hmeg3_20135: prepilin-type cleavage/methylation domain-containing protein [K02650]
* hmeg3_00225: two-component sensor histidine kinase [K07711; EC 2.7.13.3]
* hmeg3_00235: two-component system response regulator GlrR [K07715]
* hmeg3_08115: chemotaxis protein CheR [K00575; EC 2.1.1.80]
* hmeg3_20320: SAM-dependent methyltransferase [K00575; EC 2.1.1.80]
* hmeg3_23485: chemotaxis protein CheR [K00575; EC 2.1.1.80]
* hmeg3_00185: methyl-accepting chemotaxis protein [K03406]
* hmeg3_00400: hypothetical protein [K03406]
* hmeg3_00405: hypothetical protein [K03406]
* hmeg3_00780: hypothetical protein [K03406]
* hmeg3_00975: methyl-accepting chemotaxis protein [K03406]
* hmeg3_01385: methyl-accepting chemotaxis protein [K03406]
* hmeg3_01605: methyl-accepting chemotaxis protein [K03406]
* hmeg3_01705: chemotaxis protein [K03406]
* hmeg3_01875: hypothetical protein [K03406]
* hmeg3_03715: hypothetical protein [K03406]
* hmeg3_04065: methyl-accepting chemotaxis protein [K03406]
* hmeg3_05220: chemotaxis protein [K03406]
* hmeg3_05275: methyl-accepting chemotaxis protein [K03406]
* hmeg3_05385: hypothetical protein [K03406]
* hmeg3_05405: hypothetical protein [K03406]
* hmeg3_05870: methyl-accepting chemotaxis protein [K03406]
* hmeg3_06070: hypothetical protein [K03406]
* hmeg3_06150: chemotaxis protein [K03406]
* hmeg3_06155: chemotaxis protein [K03406]
* hmeg3_06160: chemotaxis protein [K03406]
* hmeg3_06325: hypothetical protein [K03406]
* hmeg3_07300: chemotaxis protein [K03406]
* hmeg3_07400: hypothetical protein [K03406]
* hmeg3_08045: chemotaxis protein [K03406]
* hmeg3_08110: chemotaxis protein [K03406]
* hmeg3_08590: methyl-accepting chemotaxis protein [K03406]
* hmeg3_09325: hypothetical protein [K03406]
* hmeg3_09545: hypothetical protein [K03406]
* hmeg3_09870: hypothetical protein [K03406]
* hmeg3_11190: methyl-accepting chemotaxis protein [K03406]
* hmeg3_11420: hypothetical protein [K03406]
* hmeg3_11515: methyl-accepting chemotaxis protein [K03406]
* hmeg3_11900: hypothetical protein [K03406]
* hmeg3_12250: methyl-accepting chemotaxis protein [K03406]
* hmeg3_13490: methyl-accepting chemotaxis protein [K03406]
* hmeg3_13510: chemotaxis protein [K03406]
* hmeg3_15250: chemotaxis protein [K03406]
* hmeg3_17010: methyl-accepting chemotaxis protein [K03406]
* hmeg3_17315: hypothetical protein [K03406]
* hmeg3_19750: methyl-accepting chemotaxis protein [K03406]
* hmeg3_19760: methyl-accepting chemotaxis protein [K03406]
* hmeg3_19770: chemotaxis protein [K03406]
* hmeg3_19885: methyl-accepting chemotaxis protein [K03406]
* hmeg3_20225: hypothetical protein [K03406]
* hmeg3_20330: chemotaxis protein [K03406]
* hmeg3_20335: chemotaxis protein [K03406]
* hmeg3_20355: chemotaxis protein [K03406]
* hmeg3_20755: chemotaxis protein [K03406]
* hmeg3_20865: methyl-accepting chemotaxis protein [K03406]
* hmeg3_21440: methyl-accepting chemotaxis protein [K03406]
* hmeg3_22190: hypothetical protein [K03406]
* hmeg3_23965: hypothetical protein [K03406]
* hmeg3_24095: hypothetical protein [K03406]
* hmeg3_24395: hypothetical protein [K03406]
* hmeg3_03935: hypothetical protein [K05874]
* hmeg3_13130: chemotaxis protein [K05874]
* hmeg3_15585: methyl-accepting chemotaxis protein [K05874]
* hmeg3_16345: hypothetical protein [K05874]
* hmeg3_11505: chemotaxis protein [K03776]
* hmeg3_21470: chemotaxis protein [K03776]
* hmeg3_08710: chemotaxis protein CheW [K03408]
* hmeg3_20325: chemotaxis protein CheW [K03408]
* hmeg3_08705: chemotaxis protein CheA [K03407; EC 2.7.13.3]
* hmeg3_11380: chemotaxis protein CheA [K03407; EC 2.7.13.3]
* hmeg3_15275: chemotaxis protein CheA [K03407; EC 2.7.13.3]
* hmeg3_20340: chemotaxis protein CheA [K03407; EC 2.7.13.3]
* hmeg3_08130: chemotaxis protein CheY [K03413]
* hmeg3_08700: response regulator [K03413]
* hmeg3_11395: two-component system response regulator [K03413]
* hmeg3_16550: response regulator [K03413]
* hmeg3_16600: response regulator [K03413]
* hmeg3_20350: two-component system response regulator [K03413]
* hmeg3_08125: chemotaxis response regulator protein-glutamate methylesterase [K03412; EC 3.1.1.61, 3.5.1.44]
* hmeg3_20310: chemotaxis response regulator protein-glutamate methylesterase [K03412; EC 3.1.1.61, 3.5.1.44]
* hmeg3_23480: chemotaxis protein CheB [K03412; EC 3.1.1.61, 3.5.1.44]
* hmeg3_05865: chemotaxis protein CheV [K03415]
* hmeg3_11510: chemotaxis protein CheV [K03415]
* hmeg3_16620: chemotaxis protein CheV [K03415]
* hmeg3_04770: chemotaxis protein [K02660]
* hmeg3_04765: twitching motility protein PilI [K02659]
* hmeg3_04775: hypothetical protein [K06596]
* hmeg3_04755: two-component system response regulator [K02657]
* hmeg3_04760: two-component system response regulator [K02658]
* hmeg3_14895: hypothetical protein [K13486]
* hmeg3_14905: methyl-accepting chemotaxis protein [K13487]
* hmeg3_14900: chemotaxis protein CheW [K13488]
* hmeg3_14890: chemotaxis protein CheW [K13489]
* hmeg3_14885: hybrid sensor histidine kinase/response regulator [K13490]
* hmeg3_14880: chemotaxis response regulator protein-glutamate methylesterase [K13491; EC 3.1.1.61]
* hmeg3_14875: diguanylate cyclase response regulator [K11444; EC 2.7.7.65]
* hmeg3_19715: PAS domain-containing sensor histidine kinase [K11711; EC 2.7.13.3]
* hmeg3_19720: DNA-binding response regulator [K11712]
* hmeg3_04880: ABC transporter substrate-binding protein [K11688]
* hmeg3_04995: TRAP transporter substrate-binding protein DctP [K11688]
* hmeg3_05680: ABC transporter substrate-binding protein [K11688]
* hmeg3_12705: C4-dicarboxylate ABC transporter [K11688]
* hmeg3_12890: C4-dicarboxylate ABC transporter [K11688]
* hmeg3_16155: C4-dicarboxylate ABC transporter [K11688]
* hmeg3_19710: C4-dicarboxylate ABC transporter [K11688]
* hmeg3_21565: ABC transporter substrate-binding protein [K11688]
* hmeg3_22075: C4-dicarboxylate ABC transporter substrate-binding protein [K11688]
* hmeg3_12700: TRAP transporter permease DctQ [K11689]
* hmeg3_19705: C4-dicarboxylate ABC transporter permease [K11689]
* hmeg3_12695: C4-dicarboxylate ABC transporter [K11690]
* hmeg3_19700: C4-dicarboxylate ABC transporter permease [K11690]
* hmeg3_04885: ABC transporter permease [K21393]
* hmeg3_05685: ABC transporter permease [K21393]
* hmeg3_21560: ABC transporter permease [K21393]
* hmeg3_22070: C4-dicarboxylate ABC transporter permease [K21393]
* artP (hmeg3_01825): arginine transporter ATP-binding subunit [K10004; EC 7.4.2.1]
* artP (hmeg3_04690): amino acid ABC transporter ATP-binding protein [K10004; EC 7.4.2.1]
* hmeg3_01820: amino acid ABC transporter permease [K10002]
* hmeg3_04685: amino acid ABC transporter permease [K10002]
* hmeg3_24505: amino acid ABC transporter permease [K10002]
* hmeg3_01815: glutamate ABC transporter permease [K10003]
* hmeg3_04680: glutamate ABC transporter permease [K10003]
* hmeg3_24500: amino acid ABC transporter permease [K10003]
* hmeg3_01810: amino acid ABC transporter substrate-binding protein [K10001]
* hmeg3_04675: amino acid ABC transporter substrate-binding protein [K10001]
* hmeg3_23880: hypothetical protein [K10001]
* hmeg3_24490: amino acid ABC transporter substrate-binding protein [K10001]
* hmeg3_17630: L-asparaginase [K05597; EC 3.5.1.38]
* hmeg3_11550: two-component system response regulator [K13815]
* hmeg3_10535: Crp/Fnr family transcriptional regulator [K10914]
* hmeg3_10345: histidine kinase [K15011; EC 2.7.13.3]
* hmeg3_11270: histidine kinase [K15011; EC 2.7.13.3]
* hmeg3_10350: two-component system response regulator [K15012]
* hmeg3_11275: two-component system response regulator [K15012]
* petA (hmeg3_03565): ubiquinol-cytochrome c reductase iron-sulfur subunit [K00411; EC 7.1.1.8]
* hmeg3_03570: cytochrome b [K00412]
* hmeg3_03575: cytochrome c1 [K00413]
* hmeg3_02270: cytochrome C [K08738]
* hmeg3_03920: cytochrome c family protein [K08738]
* hmeg3_05015: cytochrome c family protein [K08738]
* hmeg3_17815: cytochrome C' [K08738]
* hmeg3_19620: hypothetical protein [K08738]
* ccoN (hmeg3_11590): cytochrome-c oxidase, cbb3-type subunit I [K00404; EC 7.1.1.9]
* ccoO (hmeg3_11595): cytochrome-c oxidase, cbb3-type subunit II [K00405]
* hmeg3_11600: CcoQ/FixQ family Cbb3-type cytochrome c oxidase assembly chaperone [K00407]
* ccoP (hmeg3_11605): cytochrome-c oxidase, cbb3-type subunit III [K00406]
* hmeg3_15025: cytochrome d terminal oxidase subunit 1 [K00425; EC 7.1.1.7]
* cydB (hmeg3_15030): cytochrome d ubiquinol oxidase subunit II [K00426; EC 7.1.1.7]
* hmeg3_15035: cytochrome bd-I oxidase subunit CydX [K00424; EC 7.1.1.7]
* hmeg3_21115: channel protein TolC [K12340]
* hmeg3_07865: polysaccharide transporter [K01991]
* hmeg3_23985: RNA polymerase subunit sigma [K23514]
* hmeg3_23980: Fe2+-dicitrate sensor protein [K07165]
* hmeg3_11520: hypothetical protein [K20974; EC 2.7.13.3]
* flgM (hmeg3_08180): flagellar biosynthesis anti-sigma factor FlgM [K02398]
